Organism: Rattus norvegicus (translated from human by orthology)
Evidence: text mining, prediction, high-throughput screens or automatic expansion of pathway diagrams; not curated as such by hand

Text-mined or predicted regulation:
1. Nfe2l2 (Nuclear factor erythroid 2-related factor 2) induces transcription of [this gene product] [ExTRI; PMID 15684387]
2. Sp1 (Transcription factor Sp1) induces transcription of [this gene product] [ExTRI; PMID 23516108]
3. Tfam (Transcription factor A, mitochondrial) induces transcription of [this gene product] [ExTRI; PMID 18391175]
4. Transcription factors without a cited paper, each regulates transcription of [this gene product]: A0A8I5ZMQ8, E2f4, Esr1, Ets1, Fos, Hnf4a, Mitf [PAZAR, DoRothEA confidence D]; A6JX14, Bmal1 [ReMap, DoRothEA confidence D]

Target: Tfb1m
Identifier: A0A0G2JZ68